EMBL GEMs Pacificibacter marinus DSM 25228: Reactions with no subsystem
Organism: Pacificibacter marinus DSM 25228
15 reactions and 13 genes.

1. L-alanine dehydrogenase (ALAD_syn), EC 1.4.1.1
   H+ + NADH + Ammonium + Pyruvate → L-Alanine + H2O + NAD+  (cytosol)
   Genes: WP_085847608.1

2. Biomass reaction (Growth)
   0.000215957 10-Formyltetrahydrofolate + 0.497466 L-Alanine + 0.000215957 S-Adenosyl-L-methionine + 0.286451 L-Arginine + 0.233442 L-Asparagine + 0.233442 L-Aspartate + 52.4155 ATP + 0.00504062 Calcium + 0.00504062 Chloride + 0.000557809 CoA + 9.68419e-05 Co2+ + 0.129292 CTP + 0.000686609 Cu2+ + 0.0886878 L-Cysteine + 0.0253397 DATP + 0.0261638 DCTP + 0.0261638 DGTP + 0.0253397 DTTP + 0.000215957 FAD + 0.00650293 Fe2+ + 0.00756142 Fe3+ + 0.254849 L-Glutamine + 0.254849 L-Glutamate + 0.59329 Glycine + 0.208303 GTP + 47.0666 H2O + 0.0917461 L-Histidine + 0.281354 L-Isoleucine + 0.189029 Potassium + 0.436303 L-Leucine + 0.332324 L-Lysine + 0.148832 L-Methionine + 0.00840103 Magnesium + 0.000215957 5,10-Methylenetetrahydrofolate + 0.000669178 Mn2+ + 9.68419e-05 Menaquinol 8 + 0.00177318 NAD+ + 0.000432883 NADP+ + 0.179414 L-Phenylalanine + 0.214074 L-Proline + 0.000215957 Pyridoxal 5'-phosphate + 0.000215957 Riboflavin + 0.208977 L-Serine + 0.004201 Sulfate + 0.000215957 5,6,7,8-Tetrahydrofolate + 0.000215957 Thiamine diphosphate + 0.245675 L-Threonine + 0.0550478 L-Tryptophan + 0.133541 L-Tyrosine + 0.0968419 Undecaprenyl-diphospho-N-acetylmuramoyl-(N-acetylglucosamine)-L-ala-D-glu-meso-2,6-diaminopimeloyl-D-ala-D-ala + 0.139553 UTP + 0.409798 L-Valine + 0.000330231 Zinc → 52.2462 ADP + 52.2462 H+ + 52.242 Phosphate + 0.749462 Diphosphate  (cytosol)

3. Alcohol dehydrogenase (propanol) (ALCD3), EC 1.1.1.202
   NAD+ + 1-Propanol ⇌ H+ + NADH + Propanal  (cytosol)
   Genes: WP_085847388.1 or WP_085850036.1

4. Cystathionine b synthase (CYSTS_2)
   L-Homocysteine + L-Serine → H2O + L Cystathionine  (cytosol)

5. Cystathionine g lyase (CYSTGL_1)
   H2O + L Cystathionine → 2-Oxobutanoate + L-Cysteine + Ammonium  (cytosol)
   Genes: WP_085847651.1

6. Cysteine lyase (nadph) (CYSLY3)
   L-Cysteine + H+ + NADPH → L-Alanine + Hydrogen sulfide + NADP+  (cytosol)
   Genes: WP_085847198.1

7. SCYSSL (SCYSSL_1)
   2 Reduced glutathione + S-Sulfo-L-cysteine ⇌ L-Cysteine + Oxidized glutathione + H+ + Sulfite  (cytosol)

8. 3 hydroxyacyl CoA dehydratase  3 hydroxydodecanoyl CoA (ECOAH5_2)
   (S)-3-Hydroxydodecanoyl-CoA ⇌ H2O + Trans Dodec 2 enoyl CoA  (cytosol)
   Genes: WP_085847357.1

9. NAD(P)H-flavin oxidoreductase (FLDO), EC 1.5.1.39
   Reduced FMN + NADP+ → FMN + H+ + NADPH  (cytosol)
   Genes: WP_085848109.1

10. Glutaredoxin reductase (GRXR), EC 1.8.4.2
   Glutaredoxin (oxidized) + 2 Reduced glutathione → Glutaredoxin (reduced) + Oxidized glutathione  (cytosol)
   Genes: WP_085849757.1

11. IMP cyclohydrolase (ICH), EC 3.5.4.10
   5-Formamido-1-(5-phospho-D-ribosyl)imidazole-4-carboxamide → H2O + IMP  (cytosol)
   Genes: WP_085850303.1

12. Phosphoglycerate kinase (PGK_1)
   3-Phospho-D-glyceroyl phosphate + ADP ⇌ 3-Phospho-D-glycerate + ATP  (cytosol)
   Genes: WP_085847849.1

13. Phosphoglycerate mutase (PGM_1), EC 5.4.2.12
   3-Phospho-D-glycerate ⇌ D-Glycerate 2-phosphate  (cytosol)
   Genes: WP_085847715.1

14. Succinyldiaminopimelate transaminase (SDPTAi), EC 2.6.1.17
   L-Glutamate + N-Succinyl-2-L-amino-6-oxoheptanedioate → 2-Oxoglutarate + N-Succinyl-LL-2,6-diaminoheptanedioate  (cytosol)
   Genes: WP_085847091.1

15. Xylose isomerase (XYLI2i), EC 5.3.1.5
   D-Fructose → D-Glucose  (cytosol)
   Genes: WP_085847197.1